Arginine and proline metabolism in Lactobacillus sp.
Subsystem of Lactobacillus sp. strain OTU4228 (Tjmoutinho/Lactobacillus), a genome-scale metabolic model of Lactobacillus sp.. It holds 8 reactions and 5 genes.
The model file names no subsystems; reactions are grouped by the subsystem or pathway that their identifiers have in BiGG, VMH, KEGG or MetaCyc, so a group may be only a fragment of its pathway.

1. L-ornithine carboxy-lyase (putrescine-forming), EC 4.1.1.17
   Ornithine + H+ -> CO2 + Putrescine  (cytosol)
   Genes: 1591_._6_._peg_._915 or 1591_._6_._peg_._768

2. L-glutamate 5-semialdehyde dehydratase (spontaneous)
   L-Glutamate5-semialdehyde -> H2O + H+ + 1-Pyrroline-5-carboxylate  (cytosol)

3. gamma-glutamyl-gamma aminobutyric acid dehydrogenase, EC 1.2.1.-
   H2O + NADP + gamma-glutamyl-gamma-butyraldehyde -> NADPH + 2 H+ + gamma-Glutamyl-GABA  (cytosol)
   Genes: 1591_._6_._peg_._774

4. L-Arginine iminohydrolase, EC 3.5.3.6
   H2O + L-Arginine -> NH3 + Citrulline  (cytosol)
   Genes: 1591_._6_._peg_._1201 or 1591_._6_._peg_._1201

5. 4-aminobutanal:NAD+ 1-oxidoreductase, EC 1.2.1.-, 1.2.1.19, 1.2.1.3
   H2O + NAD + 4-Aminobutanal -> NADH + 2 H+ + GABA  (cytosol)
   Genes: 1591_._6_._peg_._774

6. rxn05126, EC 1.2.1.-
   H2O + NAD + gamma-glutamyl-gamma-butyraldehyde -> NADH + 2 H+ + gamma-Glutamyl-GABA  (cytosol)
   Genes: 1591_._6_._peg_._774

7. N2-succinyl-L-arginine iminohydrolase (decarboxylating), EC 2.6.1.69, 3.5.3.23
   2 H2O + 2 H+ + N2-Succinyl-L-arginine -> CO2 + 2 NH3 + N2-Succinyl-L-ornithine  (cytosol)
   Genes: 1591_._6_._peg_._1201

8. Carbamoyl-phosphate:L-ornithine carbamoyltransferase, EC 2.1.3.3
   Ornithine + Carbamoylphosphate -> Phosphate + H+ + Citrulline  (cytosol)
   Genes: 1591_._6_._peg_._1200